Organism: Solanum lycopersicum

Inferred computationally, by protein orthology, from the curated rice pathway; names of forms and residue numbers follow that pathway's proteins.

Steps in order:

Step 1. Glycerol kinase
Reaction: ATP + Glycerol → ADP + G3P
Compartment: cytosol
Enzyme or catalyst: glycerol kinase, glycerol kinase activity (EC 2.7.1.30)
Where:
  G3P = sn-glycerol 3-phosphate(2-)
  glycerol kinase = any of LOC101259139, LOC101244198
Next: step 2

Step 2. Glycerol-3-phosphate dehydrogenase
Reaction: G3P + ubiquinone → DHAP + ubiquinol
Compartment: cytosol
Enzyme or catalyst: LOC101244050, glycerol-3-phosphate dehydrogenase (quinone) activity (EC 1.1.5.3)
Where:
  ubiquinone = ubiquinones
  DHAP = glycerone phosphate(2-)

Genes (3): LOC101244050, LOC101244198, LOC101259139

Name of the pathway: Glycerol degradation I
Plant Reactome R-SLY-1119321; GO: glycerol catabolic process (GO:0019563)

Part of: Carbohydrate metabolism